Lipoprotein biosynthesis (signal peptide cleavage) in Ruegeria marisrubri

Class: Protein modification. Proteins placed by automatic annotation (unreviewed entries).

Other members. Genes: lspA (AVO45_13730, A0A0X3TD01)
